# ZBTB17
Organism: Homo sapiens
Evidence: text mining, prediction, high-throughput screens or automatic expansion of pathway diagrams; not curated as such by hand
Identifier: Q13105
Protein name: Zinc finger and BTB domain-containing protein 17

Text-mined or predicted regulation:
1. E2F4 (Transcription factor E2F4) regulates transcription of ZBTB17 [ARACNe-GTEx, PAZAR, DoRothEA confidence D; PMID 21247883]
2. ETS1 (Protein C-ets-1) regulates transcription of ZBTB17 [PAZAR, DoRothEA confidence D; PMID 20019798]
3. GATA2 (Endothelial transcription factor GATA-2) regulates transcription of ZBTB17 [PAZAR, DoRothEA confidence D; PMID 21808000]
4. MITF (Microphthalmia-associated transcription factor) regulates transcription of ZBTB17 [PAZAR, DoRothEA confidence D; PMID 21258399]
5. TAL1 (T-cell acute lymphocytic leukemia protein 1) regulates transcription of ZBTB17 [PAZAR, DoRothEA confidence D; PMID 21795385]
6. ZBTB17 (Zinc finger and BTB domain-containing protein 17) induces transcription of ZBTB17 [ExTRI; PMID 25043018]
7. Transcription factors without a cited paper, each regulates transcription of ZBTB17: BATF, ELF1, YY1 [ENCODE-proximal]; CEBPA, CTCF, FOS, HNF4A, STAT1, ZNF263 [PAZAR, DoRothEA confidence D]; CREB3, CREM, EPAS1, HMGN3, KLF1, KLF13, MAF, MBD2, MEF2C, NEUROD1, RARA, SMAD5, SREBF1, STAT2, ZBTB11, ZNF24, ZNF639 [ReMap, DoRothEA confidence D]; EGR1, PRDM14 [PAZAR, ReMap, DoRothEA confidence B]; NRF1 [ENCODE-proximal, HOCOMOCO, ReMap, DoRothEA confidence C]